RNA processing > pre-mRNA splicing > U2-type-intron-specific major spliceosome > U4/U6 small nuclear ribonucleoprotein particle (snRNP) > protein factor (NHP2L1/SNU13)
Asparagus officinalis, MapMan bin assignment (PLAZA 5.0)

Identifier: 16.2.1.3.4
Parent bin: RNA processing > pre-mRNA splicing > U2-type-intron-specific major spliceosome > U4/U6 small nuclear ribonucleoprotein particle (snRNP)

Genes assigned to this bin (4):
- evm.TU.AsparagusV1_03.2448.V1.1
- evm.TU.AsparagusV1_01.587.V1.1
- evm.TU.AsparagusV1_03.733.V1.1
- evm.TU.AsparagusV1_05.2273.V1.1
